Tetrahydrofolate biosynthesis in Halococcus salifodinae DSM 8989

Class: Cofactor biosynthesis. Proteins placed by automatic annotation (unreviewed entries).

Sub-pathway: 2-amino-4-hydroxy-6-hydroxymethyl-7,8-dihydropteridine diphosphate from 7,8-dihydroneopterin triphosphate
Step 3 of 4: dihydroneopterin aldolase (EC 4.1.2.25). Genes: mptD (C450_17507, M0MUB9)
  7,8-dihydroneopterin = 6-hydroxymethyl-7,8-dihydropterin + glycolaldehyde [RHEA:10540]
Step 4 of 4: 2-amino-4-hydroxy-6-hydroxymethyldihydropteridine diphosphokinase (EC 2.7.6.3). Genes: mptE (C450_09908, M0N5E1)
  6-hydroxymethyl-7,8-dihydropterin + ATP = (7,8-dihydropterin-6-yl)methyl diphosphate + AMP + H(+) [RHEA:11412]
